Coenzyme metabolism > chlorophyll metabolism > chlorophyll biosynthesis > chlorophyllide a oxygenase (CAO)
Brassica napus, MapMan bin assignment (PLAZA 5.0)

Identifier: 7.13.1.6
Parent bin: Coenzyme metabolism > chlorophyll metabolism > chlorophyll biosynthesis

Genes assigned to this bin (3):
- C06p00650
- A10p07530
- C08p07320
